Oxidative phosphorylation - Mucilaginibacter ginsenosidivorax
KEGG pathway mgk00190
Organism: Mucilaginibacter ginsenosidivorax (Prokaryotes > Bacteria > Bacteroidota > Mucilaginibacter)
Projected from a reference pathway through KEGG orthologs, so not all of it need apply to this organism.
Class: Metabolism > Energy metabolism

[Reactions]
- Succinate + Quinone => Fumarate + Hydroquinone. Quinone + Succinate <=> Hydroquinone + Fumarate (R02164, EC 1.3.5.1). Catalysed by succinate dehydrogenase flavoprotein subunit: FSB76_06975; succinate dehydrogenase iron-sulfur subunit: FSB76_06965.
- Ubiquinone + NADH + H+ => Ubiquinol + NAD+. Ubiquinone + NADH + H+ + 4 H+ <=> Ubiquinol + NAD+ + 4 H+ (R11945, EC 7.1.1.2). Catalysed by NADH-quinone oxidoreductase subunit A: FSB76_09730, FSB76_25655; NADH-quinone oxidoreductase subunit B: FSB76_09725, FSB76_25660; NADH-quinone oxidoreductase subunit C: FSB76_09720, FSB76_25720; NADH-quinone oxidoreductase subunit D: FSB76_09715, FSB76_25525; NADH-quinone oxidoreductase subunit E: FSB76_09710; NADH-quinone oxidoreductase subunit F: nuoF (FSB76_09705); NADH-quinone oxidoreductase subunit G: FSB76_09700; NADH-quinone oxidoreductase subunit H: nuoH (FSB76_09695), FSB76_20305; NADH-quinone oxidoreductase subunit I: FSB76_09690, FSB76_20310; NADH-quinone oxidoreductase subunit J: FSB76_09685; NADH-quinone oxidoreductase subunit K: nuoK (FSB76_09680); NADH-quinone oxidoreductase subunit L: nuoL (FSB76_09675), nuoL (FSB76_20325); NADH-quinone oxidoreductase subunit M: FSB76_09670, FSB76_20330; NADH-quinone oxidoreductase subunit N: FSB76_09665, FSB76_20340; NAD(P)H-quinone oxidoreductase subunit 4L: nuoK (FSB76_20320).

[Other genes on the map]
- FSB76_31670: cytochrome ubiquinol oxidase subunit I [K00425; EC 7.1.1.7]
- FSB76_31675: cytochrome d ubiquinol oxidase subunit II [K00426; EC 7.1.1.7]
- ppk1 (FSB76_00825): polyphosphate kinase 1 [K00937; EC 2.7.4.1]
- ppk1 (FSB76_30630): polyphosphate kinase 1 [K00937; EC 2.7.4.1]
- FSB76_09655: inorganic diphosphatase [K01507; EC 3.6.1.1]
- atpB (FSB76_08660): F-type H+-transporting ATPase subunit a [K02108]
- atpF (FSB76_08650): F-type H+-transporting ATPase subunit b [K02109]
- atpE (FSB76_08655): F-type H+-transporting ATPase subunit c [K02110]
- FSB76_08640: F0F1 ATP synthase subunit alpha [K02111; EC 7.1.2.2, 7.2.2.1]
- FSB76_07395: F0F1 ATP synthase subunit beta [K02112; EC 7.1.2.2, 7.2.2.1]
- atpH (FSB76_08645): F-type H+-transporting ATPase subunit delta [K02113]
- atpC (FSB76_07390): F-type H+-transporting ATPase subunit epsilon [K02114]
- atpG (FSB76_08635): F-type H+-transporting ATPase subunit gamma [K02115]
- cyoE (FSB76_08935): protoheme IX farnesyltransferase [K02257; EC 2.5.1.141]
- FSB76_08940: heme A synthase [K02259; EC 1.17.99.9]
- FSB76_08945: cytochrome c oxidase subunit I [K02274; EC 7.1.1.9]
- FSB76_08950: cytochrome c oxidase subunit II [K02275; EC 7.1.1.9]
- FSB76_08925: cytochrome oxidase subunit III [K02276; EC 7.1.1.9]
- FSB76_13980: heme-copper oxidase subunit III [K02276; EC 7.1.1.9]
- FSB76_08920: caa(3)-type oxidase [K02277; EC 7.1.1.9]
- FSB76_04710: NAD(P)\/FAD-dependent oxidoreductase [K03885; EC 1.6.5.9]
- FSB76_31400: NAD(P)\/FAD-dependent oxidoreductase [K03885; EC 1.6.5.9]
- FSB76_21230: c-type cytochrome [K08738]
- ccoN (FSB76_27760): cytochrome-c oxidase, cbb3-type subunit I [K15862; EC 7.1.1.9]

[Modules complete in this genome]
- NADH:quinone oxidoreductase, prokaryotes (M00144)
- Cytochrome c oxidase, prokaryotes (M00155)
- F-type ATPase, prokaryotes and chloroplasts (M00157)
